UDP-alpha-D-xylose biosynthesis in Methylorubrum populi BJ001

Class: Nucleotide-sugar biosynthesis. Proteins placed by automatic annotation (unreviewed entries).

Other members. Genes: Mpop_1264 (B1ZCS3), Mpop_4615 (B1ZHV7)
